Organism: Tissierella pigra. Proteins placed by automatic annotation (unreviewed entries).

Member: glycerol-3-phosphate dehydrogenase [NAD(P)(+)] (EC 1.1.1.94); glycerol-3-phosphate dehydrogenase (NAD(+)) (EC 1.1.1.8). Genes: gpsA (FYJ83_12505, A0A6N7Y0A6)
  sn-glycerol 3-phosphate + NAD(+) = dihydroxyacetone phosphate + NADH + H(+) [RHEA:11092]
  sn-glycerol 3-phosphate + NADP(+) = dihydroxyacetone phosphate + NADPH + H(+) [RHEA:11096]

Pathway: glycerophospholipid metabolism (membrane lipid metabolism) in Tissierella pigra.
